# Hedgehog signaling pathway - fly - Ochotona princeps (American pika)
KEGG pathway opi04341
Organism: Ochotona princeps (American pika) (Eukaryotes > Animals > Mammals > Lagomorpha)
Projected from a reference pathway through KEGG orthologs, so not all of it need apply to this organism.
Class: Environmental Information Processing > Signal transduction

Hedgehog (Hh) signaling plays essential roles in embryonic development and adult tissue homeostasis. It is first elucidated by genetic studies in Drosophila and the core of the Hh signaling pathway is conserved in evolution. The Hh signaling components include an important complex composed of Cos2, Fu, SuFu and Ci. In the absence of Hh, Ptc inhibits Smo and the complex promotes the formation of the Ci's repressor form CiR. In the presentation of Hh, binding Hh to Ptc relieves Smo repression, which results in Ci's activation and then the increased transcription of Hh target genes in the nucleus.

## Interactions and regulation (reference wiring, genes placed by orthology)
* PTCH1 inhibits SMO.
* SMURF2/101529259 [SMURF]/101535668 [SMURF] activates PTCH1.
* STK36 inhibits SUFU.
* GRK4/GRK6/GRK5 activates SMO by phosphorylation.
* PRKACA/PRKACB/101525119 [PKA] activates SMO by phosphorylation.
* CSNK1A1 group (CSNK1A1, CSNK1G3, CSNK1G1, CSNK1E, 101516511 [CSNK1A], 101516751 [CSNK1A], 101519529 [CSNK1A], 101519787 [CSNK1A], 101520021 [CSNK1A], 101522229 [CSNK1A], 101530428 [CSNK1A], 101530782 [CSNK1A], 101532141 [CSNK1A], 101534687 [CSNK1A], 101535269 [CSNK1A]) activates SMO by phosphorylation.

## Genes
* GSK3B (101533693): glycogen synthase kinase-3 beta isoform X1 [K03083; EC 2.7.11.26]
* SKP1 (101526971): S-phase kinase-associated protein 1 [K03094]
* CUL1 (101529995): cullin-1 [K03347]
* FBXW11 (101532378): F-box/WD repeat-containing protein 11 isoform X1 [K03362]
* BTRC (101534601): F-box/WD repeat-containing protein 1A [K03362]
* RBX1 (101519048): E3 ubiquitin-protein ligase RBX1 isoform X1 [K03868; EC 2.3.2.32]
* CUL3 (101527020): cullin 3 [K03869]
* PRKACA (101516221): cAMP-dependent protein kinase catalytic subunit alpha [K04345; EC 2.7.11.11]
* 101525119: cAMP-dependent protein kinase catalytic subunit alpha-like [K04345; EC 2.7.11.11]
* PRKACB (101534210): cAMP-dependent protein kinase catalytic subunit beta isoform X1 [K04345; EC 2.7.11.11]
* BMP4 (101531889): LOW QUALITY PROTEIN: bone morphogenetic protein 4 [K04662]
* SMURF2 (101525773): E3 ubiquitin-protein ligase SMURF2 isoform X1 [K04678; EC 2.3.2.26]
* 101529259: E3 ubiquitin-protein ligase SMURF1 [K04678; EC 2.3.2.26]
* 101535668: E3 ubiquitin-protein ligase SMURF1-like [K04678; EC 2.3.2.26]
* PTCH1 (101521576): protein patched homolog 1 isoform X1 [K06225]
* SMO (105942192): smoothened homolog [K06226]
* STK36 (101530737): serine/threonine-protein kinase 36 [K06228; EC 2.7.11.1]
* SUFU (101517954): suppressor of fused homolog isoform X1 [K06229]
* GRK4 (101521205): G protein-coupled receptor kinase 4 [K08291; EC 2.7.11.16]
* GRK6 (101521481): G protein-coupled receptor kinase 6 isoform X1 [K08291; EC 2.7.11.16]
* GRK5 (101524148): G protein-coupled receptor kinase 5 [K08291; EC 2.7.11.16]
* 101516511: casein kinase I-like [K08957; EC 2.7.11.1]
* 101516751: casein kinase I-like [K08957; EC 2.7.11.1]
* CSNK1A1 (101518228): casein kinase I isoform X1 [K08957; EC 2.7.11.1]
* 101519529: casein kinase I-like [K08957; EC 2.7.11.1]
* 101519787: casein kinase I-like [K08957; EC 2.7.11.1]
* 101520021: casein kinase I-like [K08957; EC 2.7.11.1]
* 101522229: casein kinase I-like [K08957; EC 2.7.11.1]
* 101530428: casein kinase I-like [K08957; EC 2.7.11.1]
* 101530782: casein kinase I-like [K08957; EC 2.7.11.1]
* 101532141: LOW QUALITY PROTEIN: casein kinase I-like [K08957; EC 2.7.11.1]
* 101534687: casein kinase I-like [K08957; EC 2.7.11.1]
* 101535269: casein kinase I-like [K08957; EC 2.7.11.1]
* CSNK1G3 (101517158): casein kinase I isoform X1 [K08958; EC 2.7.11.1]
* CSNK1G1 (101520227): casein kinase I isoform X1 [K08958; EC 2.7.11.1]
* CSNK1E (101525679): casein kinase I isoform X1 [K08960; EC 2.7.11.1]
* EN1 (101517411): homeobox protein engrailed [K09319]
* EN2 (101533538): homeobox protein engrailed [K09319]
* SPOP (101532637): speckle-type POZ protein [K10523]
* SPOPL (101532951): speckle-type POZ protein [K10523]
* HHAT (101525803): protein-cysteine N-palmitoyltransferase HHAT [K24678; EC 2.3.1.-]
* DISP1 (101533617): protein dispatched homolog 1 [K24680]
